Proteasomal Pup-dependent pathway in Streptomyces alkaliphilus

Class: Protein degradation. Proteins placed by automatic annotation (unreviewed entries).

Other members. Genes: pafA (FNQ90_06105, A0A7W3TBB6), pup (FNQ90_11750, A0A7W3TDA9), prcB (FNQ90_11745, A0A7W3TDC4), prcA (FNQ90_11740, A0A7W3TDL5)
